Zpz_sc01317.1.g00150.1.am.mk targets (part 12 of 18)
Zoysia pacifica, PlantRegMap

Genes with the motif in their promoter, continued:
Zpz_sc00730.1.g00270.1.am.mk, Zpz_sc06001.1.g00020.1.sm.mk, Zpz_sc01064.1.g00120.1.sm.mk, Zpz_sc00565.1.g00190.1.sm.mkhc, Zpz_sc01066.1.g00200.1.sm.mkhc, Zpz_sc00097.1.g00290.1.sm.mkhc, Zpz_sc00591.1.g00050.1.sm.mkhc, Zpz_sc01330.1.g00040.1.am.mk, Zpz_sc02614.1.g00050.1.sm.mkhc, Zpz_sc00480.1.g00020.1.sm.mkhc, Zpz_sc00644.1.g00270.1.am.mk, Zpz_sc02109.1.g00100.1.am.mk, Zpz_sc00237.1.g00550.1.am.mk, Zpz_sc01919.1.g00060.1.sm.mkhc, Zpz_sc00477.1.g00130.1.sm.mk, Zpz_sc00115.1.g00310.1.sm.mkhc, Zpz_sc00287.1.g00200.1.sm.mkhc, Zpz_sc00109.1.g00650.1.am.mkhc, Zpz_sc01828.1.g00140.1.am.mk, Zpz_sc00088.1.g00560.1.sm.mkhc, Zpz_sc03925.1.g00030.1.am.mkhc, Zpz_sc00150.1.g00450.1.sm.mkhc, Zpz_sc00414.1.g00290.1.sm.mk, Zpz_sc04565.1.g00050.1.sm.mk, Zpz_sc00554.1.g00360.1.am.mk,
Zpz_sc00842.1.g00060.1.am.mkhc, Zpz_sc00519.1.g00060.1.am.mk, Zpz_sc03565.1.g00040.1.sm.mkhc, Zpz_sc00900.1.g00190.1.am.mk, Zpz_sc00077.1.g00470.1.sm.mkhc, Zpz_sc02610.1.g00060.1.am.mk, Zpz_sc01212.1.g00030.1.sm.mk, Zpz_sc07753.1.g00010.1.am.mk, Zpz_sc00227.1.g00490.1.am.mk, Zpz_sc00001.1.g02860.1.sm.mkhc, Zpz_sc00278.1.g00320.1.sm.mkhc, Zpz_sc00274.1.g00130.1.sm.mkhc, Zpz_sc00472.1.g00050.1.sm.mk, Zpz_sc00046.1.g00840.1.am.mk, Zpz_sc01454.1.g00140.1.sm.mkhc, Zpz_sc00782.1.g00220.1.am.mk, Zpz_sc03382.1.g00010.1.am.mk, Zpz_sc01105.1.g00080.1.sm.mkhc, Zpz_sc01824.1.g00110.1.sm.mk, Zpz_sc01753.1.g00050.1.sm.mkhc, Zpz_sc01723.1.g00080.1.sm.mkhc, Zpz_sc01397.1.g00210.1.am.mk, Zpz_sc00940.1.g00010.1.am.mk, Zpz_sc00818.1.g00130.1.am.mk, Zpz_sc00315.1.g00270.1.sm.mkhc,
Zpz_sc02778.1.g00040.1.sm.mkhc, Zpz_sc00807.1.g00100.1.sm.mk, Zpz_sc00015.1.g00420.1.am.mk, Zpz_sc03883.1.g00050.1.sm.mk, Zpz_sc00004.1.g01200.1.am.mk, Zpz_sc00096.1.g00610.1.sm.mkhc, Zpz_sc00590.1.g00160.1.am.mkhc, Zpz_sc04388.1.g00020.1.sm.mk, Zpz_sc03032.1.g00070.1.sm.mk, Zpz_sc01133.1.g00090.1.sm.mk, Zpz_sc00661.1.g00390.1.sm.mkhc, Zpz_sc02164.1.g00050.1.sm.mkhc, Zpz_sc00124.1.g00730.1.am.mkhc, Zpz_sc00148.1.g00360.1.sm.mk, Zpz_sc01172.1.g00130.1.sm.mk, Zpz_sc00449.1.g00110.1.sm.mk, Zpz_sc02515.1.g00100.1.am.mkhc, Zpz_sc00711.1.g00110.1.am.mk, Zpz_sc02602.1.g00040.1.sm.mkhc, Zpz_sc05031.1.g00020.1.sm.mk, Zpz_sc02392.1.g00070.1.am.mk, Zpz_sc01676.1.g00060.1.sm.mkhc, Zpz_sc02056.1.g00040.1.am.mk, Zpz_sc00026.1.g00700.1.am.mkhc, Zpz_sc01257.1.g00040.1.sm.mk,
Zpz_sc01898.1.g00060.1.sm.mk, Zpz_sc01979.1.g00070.1.am.mk, Zpz_sc04447.1.g00010.1.sm.mk, Zpz_sc01849.1.g00080.1.sm.mkhc, Zpz_sc00349.1.g00180.1.am.mk, Zpz_sc01092.1.g00190.1.sm.mk, Zpz_sc04592.1.g00020.1.sm.mkhc, Zpz_sc00017.1.g00020.1.sm.mk, Zpz_sc03579.1.g00010.1.am.mk, Zpz_sc00097.1.g00340.1.am.mk, Zpz_sc00812.1.g00010.1.am.mk, Zpz_sc00403.1.g00010.1.sm.mkhc, Zpz_sc04558.1.g00010.1.am.mk, Zpz_sc06319.1.g00020.1.am.mk, Zpz_sc00690.1.g00200.1.sm.mkhc, Zpz_sc00007.1.g00810.1.sm.mk, Zpz_sc01111.1.g00110.1.am.mk, Zpz_sc09360.1.g00010.1.am.mk, Zpz_sc00111.1.g00160.1.am.mkhc, Zpz_sc01210.1.g00130.1.sm.mk, Zpz_sc00539.1.g00040.1.am.mk, Zpz_sc00263.1.g00070.1.sm.mkhc, Zpz_sc01740.1.g00110.1.sm.mk, Zpz_sc01641.1.g00020.1.sm.mkhc, Zpz_sc01224.1.g00130.1.am.mk,
Zpz_sc01885.1.g00030.1.sm.mkhc, Zpz_sc03377.1.g00050.1.sm.mk, Zpz_sc01968.1.g00100.1.am.mk, Zpz_sc02563.1.g00070.1.sm.mk, Zpz_sc00007.1.g00720.1.am.mk, Zpz_sc00003.1.g01490.1.sm.mk, Zpz_sc01821.1.g00020.1.am.mk, Zpz_sc01263.1.g00020.1.sm.mkhc, Zpz_sc05516.1.g00010.1.am.mk, Zpz_sc00258.1.g00450.1.sm.mkhc, Zpz_sc01588.1.g00050.1.sm.mk, Zpz_sc00004.1.g00910.1.sm.mk, Zpz_sc00579.1.g00150.1.sm.mkhc, Zpz_sc00032.1.g00010.1.am.mk, Zpz_sc00579.1.g00040.1.sm.mk, Zpz_sc01770.1.g00020.1.sm.mk, Zpz_sc02268.1.g00050.1.am.mk, Zpz_sc02112.1.g00020.1.am.mkhc, Zpz_sc00966.1.g00170.1.am.mk, Zpz_sc00068.1.g00480.1.am.mk, Zpz_sc02735.1.g00030.1.sm.mk, Zpz_sc05112.1.g00010.1.am.mk, Zpz_sc00622.1.g00010.1.sm.mk, Zpz_sc01559.1.g00160.1.sm.mk, Zpz_sc01439.1.g00110.1.am.mk,
Zpz_sc01559.1.g00240.1.am.mk, Zpz_sc00013.1.g00660.1.sm.mkhc, Zpz_sc00382.1.g00260.1.am.mk, Zpz_sc00337.1.g00210.1.am.mk, Zpz_sc01331.1.g00150.1.sm.mk, Zpz_sc01014.1.g00050.1.sm.mkhc, Zpz_sc02149.1.g00010.1.sm.mkhc, Zpz_sc00180.1.g00120.1.sm.mk, Zpz_sc01262.1.g00050.1.sm.mk, Zpz_sc03811.1.g00010.1.am.mk, Zpz_sc01184.1.g00060.1.am.mkhc, Zpz_sc01818.1.g00100.1.sm.mkhc, Zpz_sc00413.1.g00110.1.am.mk, Zpz_sc01490.1.g00060.1.sm.mk, Zpz_sc00196.1.g00250.1.sm.mk, Zpz_sc01511.1.g00120.1.am.mk, Zpz_sc02258.1.g00120.1.sm.mkhc, Zpz_sc00631.1.g00130.1.am.mk, Zpz_sc02366.1.g00050.1.sm.mk, Zpz_sc00966.1.g00270.1.am.mk, Zpz_sc00307.1.g00290.1.am.mk, Zpz_sc05782.1.g00010.1.am.mk, Zpz_sc00035.1.g00110.1.am.mk, Zpz_sc06730.1.g00010.1.am.mk, Zpz_sc00148.1.g00170.1.sm.mkhc,
Zpz_sc00957.1.g00150.1.sm.mkhc, Zpz_sc02880.1.g00020.1.am.mk, Zpz_sc00461.1.g00090.1.am.mk, Zpz_sc00176.1.g00110.1.am.mk, Zpz_sc04077.1.g00020.1.sm.mkhc, Zpz_sc00053.1.g00120.1.am.mk, Zpz_sc00022.1.g00770.1.am.mkhc, Zpz_sc00137.1.g00020.1.sm.mk, Zpz_sc03530.1.g00080.1.sm.mkhc, Zpz_sc00569.1.g00350.1.am.mk, Zpz_sc03717.1.g00040.1.am.mkhc, Zpz_sc04414.1.g00040.1.sm.mk, Zpz_sc00789.1.g00010.1.am.mk, Zpz_sc01103.1.g00180.1.am.mkhc, Zpz_sc00288.1.g00190.1.sm.mk, Zpz_sc00539.1.g00140.1.sm.mkhc, Zpz_sc02007.1.g00100.1.am.mk, Zpz_sc00542.1.g00040.1.sm.mkhc, Zpz_sc01269.1.g00120.1.sm.mkhc, Zpz_sc00003.1.g00840.1.sm.mkhc, Zpz_sc01098.1.g00200.1.sm.mk, Zpz_sc00091.1.g00130.1.sm.mkhc, Zpz_sc00375.1.g00460.1.am.mk, Zpz_sc00385.1.g00480.1.am.mk, Zpz_sc02238.1.g00030.1.sm.mk,
Zpz_sc00036.1.g00640.1.sm.mk, Zpz_sc00017.1.g00080.1.am.mk, Zpz_sc01631.1.g00120.1.am.mk, Zpz_sc02870.1.g00010.1.am.mk, Zpz_sc00668.1.g00030.1.sm.mkhc, Zpz_sc00272.1.g00200.1.am.mk, Zpz_sc04806.1.g00020.1.am.mkhc, Zpz_sc03623.1.g00050.1.am.mk, Zpz_sc02743.1.g00030.1.sm.mkhc, Zpz_sc03001.1.g00040.1.sm.mk, Zpz_sc00851.1.g00150.1.es.mkhc, Zpz_sc00090.1.g00660.1.am.mk, Zpz_sc02441.1.g00040.1.am.mk, Zpz_sc00426.1.g00300.1.am.mkhc, Zpz_sc02593.1.g00110.1.am.mkhc, Zpz_sc00435.1.g00140.1.am.mk, Zpz_sc02783.1.g00020.1.am.mk, Zpz_sc00668.1.g00070.1.am.mkhc, Zpz_sc04681.1.g00030.1.am.mk, Zpz_sc00274.1.g00400.1.sm.mk, Zpz_sc00308.1.g00030.1.sm.mk, Zpz_sc00595.1.g00330.1.sm.mk, Zpz_sc06392.1.g00020.1.am.mkhc, Zpz_sc00277.1.g00340.1.sm.mkhc, Zpz_sc00022.1.g00150.1.sm.mk,
Zpz_sc01996.1.g00040.1.sm.mkhc, Zpz_sc00901.1.g00150.1.am.mk, Zpz_sc00764.1.g00190.1.am.mk, Zpz_sc00531.1.g00140.1.am.mk, Zpz_sc00588.1.g00180.1.am.mk, Zpz_sc03260.1.g00030.1.am.mkhc, Zpz_sc01205.1.g00170.1.sm.mk, Zpz_sc00064.1.g00470.1.sm.mkhc, Zpz_sc01931.1.g00040.1.sm.mkhc, Zpz_sc03310.1.g00050.1.sm.mkhc, Zpz_sc01745.1.g00130.1.sm.mk, Zpz_sc00615.1.g00150.1.am.mkhc, Zpz_sc04024.1.g00060.1.am.mk, Zpz_sc00988.1.g00100.1.sm.mkhc, Zpz_sc01531.1.g00110.1.sm.mkhc, Zpz_sc02717.1.g00030.1.sm.mkhc, Zpz_sc02074.1.g00100.1.sm.mk, Zpz_sc00134.1.g00510.1.sm.mk, Zpz_sc01465.1.g00110.1.sm.mk, Zpz_sc01232.1.g00010.1.sm.mk, Zpz_sc01814.1.g00010.1.am.mk, Zpz_sc01115.1.g00250.1.sm.mkhc, Zpz_sc01988.1.g00050.1.sm.mkhc, Zpz_sc01365.1.g00130.1.sm.mkhc, Zpz_sc00365.1.g00360.1.am.mk,
Zpz_sc02084.1.g00050.1.am.mk, Zpz_sc05343.1.g00020.1.sm.mkhc, Zpz_sc00015.1.g00840.1.sm.mk, Zpz_sc00068.1.g00520.1.sm.mk, Zpz_sc02057.1.g00040.1.sm.mk, Zpz_sc04284.1.g00030.1.sm.mkhc, Zpz_sc00141.1.g00450.1.am.mk, Zpz_sc01010.1.g00030.1.am.mk, Zpz_sc01549.1.g00080.1.sm.mkhc, Zpz_sc00533.1.g00110.1.am.mk, Zpz_sc00550.1.g00370.1.sm.mk, Zpz_sc01278.1.g00170.1.sm.mk, Zpz_sc05798.1.g00010.1.sm.mkhc, Zpz_sc00125.1.g00190.1.am.mk, Zpz_sc00844.1.g00240.1.sm.mkhc, Zpz_sc00598.1.g00260.1.sm.mk, Zpz_sc00018.1.g00510.1.sm.mkhc, Zpz_sc00183.1.g00100.1.sm.mkhc, Zpz_sc00174.1.g00010.1.sm.mk, Zpz_sc00084.1.g00660.1.am.mkhc, Zpz_sc03365.1.g00070.1.am.mk, Zpz_sc00896.1.g00200.1.sm.mk, Zpz_sc08937.1.g00010.1.am.mk, Zpz_sc00032.1.g00240.1.am.mk, Zpz_sc01783.1.g00090.1.sm.mk,
Zpz_sc00052.1.g00200.1.sm.mk, Zpz_sc01588.1.g00080.1.am.mk, Zpz_sc00980.1.g00100.1.am.mkhc, Zpz_sc00278.1.g00340.1.am.mk, Zpz_sc01420.1.g00090.1.sm.mkhc, Zpz_sc00706.1.g00080.1.sm.mkhc, Zpz_sc03187.1.g00010.1.sm.mkhc, Zpz_sc00445.1.g00250.1.sm.mk, Zpz_sc00751.1.g00150.1.sm.mk, Zpz_sc05050.1.g00020.1.am.mk, Zpz_sc00412.1.g00270.1.sm.mkhc, Zpz_sc03466.1.g00010.1.sm.mk, Zpz_sc00298.1.g00300.1.sm.mkhc, Zpz_sc00293.1.g00200.1.am.mk, Zpz_sc01955.1.g00060.1.sm.mkhc, Zpz_sc00327.1.g00070.1.sm.mkhc, Zpz_sc00567.1.g00190.1.sm.mk, Zpz_sc02241.1.g00040.1.sm.mk, Zpz_sc02000.1.g00020.1.am.mk, Zpz_sc03879.1.g00030.1.am.mk, Zpz_sc00039.1.g00470.1.sm.mk, Zpz_sc01249.1.g00060.1.am.mk, Zpz_sc00237.1.g00650.1.sm.mkhc, Zpz_sc00137.1.g00340.1.sm.mk, Zpz_sc00864.1.g00010.1.sm.mk,
Zpz_sc03635.1.g00020.1.am.mk, Zpz_sc00053.1.g00390.1.am.mk, Zpz_sc02713.1.g00060.1.am.mk, Zpz_sc01824.1.g00070.1.sm.mk, Zpz_sc01309.1.g00140.1.sm.mkhc, Zpz_sc00017.1.g00500.1.am.mk, Zpz_sc00411.1.g00240.1.am.mk, Zpz_sc00944.1.g00030.1.am.mk, Zpz_sc00160.1.g00160.1.sm.mkhc, Zpz_sc00397.1.g00010.1.sm.mkhc, Zpz_sc01025.1.g00210.1.am.mk, Zpz_sc00014.1.g00600.1.am.mk, Zpz_sc01032.1.g00030.1.am.mkhc, Zpz_sc01885.1.g00100.1.am.mk, Zpz_sc00360.1.g00240.1.sm.mk, Zpz_sc00360.1.g00130.1.am.mk, Zpz_sc00108.1.g00250.1.sm.mk, Zpz_sc00949.1.g00050.1.am.mk, Zpz_sc01215.1.g00030.1.sm.mkhc, Zpz_sc02661.1.g00010.1.am.mk, Zpz_sc00179.1.g00150.1.sm.mk, Zpz_sc01591.1.g00040.1.sm.mkhc, Zpz_sc01119.1.g00010.1.sm.mk, Zpz_sc02525.1.g00030.1.am.mk, Zpz_sc02386.1.g00040.1.sm.mkhc,
Zpz_sc08509.1.g00010.1.am.mk, Zpz_sc01687.1.g00120.1.sm.mk, Zpz_sc04703.1.g00020.1.am.mkhc, Zpz_sc00100.1.g00050.1.sm.mkhc, Zpz_sc00016.1.g01060.1.sm.mkhc, Zpz_sc01941.1.g00080.1.am.mk, Zpz_sc00309.1.g00300.1.sm.mk, Zpz_sc01397.1.g00060.1.sm.mkhc, Zpz_sc00286.1.g00370.1.am.mkhc, Zpz_sc00125.1.g00040.1.am.mk, Zpz_sc00031.1.g00870.1.es.mkhc, Zpz_sc02920.1.g00020.1.sm.mk, Zpz_sc00855.1.g00150.1.sm.mk, Zpz_sc04039.1.g00020.1.sm.mkhc, Zpz_sc04041.1.g00030.1.am.mk, Zpz_sc00020.1.g00860.1.am.mk, Zpz_sc04949.1.g00020.1.sm.mk, Zpz_sc08748.1.g00010.1.am.mk, Zpz_sc00015.1.g00100.1.am.mkhc, Zpz_sc01256.1.g00160.1.sm.mkhc, Zpz_sc00166.1.g00170.1.sm.mkhc, Zpz_sc00045.1.g00450.1.am.mkhc, Zpz_sc02171.1.g00070.1.sm.mk, Zpz_sc02594.1.g00060.1.am.mk, Zpz_sc00355.1.g00360.1.sm.mk,
Zpz_sc00745.1.g00250.1.sm.mkhc, Zpz_sc02561.1.g00050.1.sm.mk, Zpz_sc02958.1.g00080.1.sm.mk, Zpz_sc00002.1.g01390.1.am.mk, Zpz_sc02075.1.g00180.1.sm.mk, Zpz_sc00132.1.g00110.1.am.mk, Zpz_sc02473.1.g00040.1.sm.mkhc, Zpz_sc01047.1.g00220.1.sm.mk, Zpz_sc00188.1.g00520.1.sm.mkhc, Zpz_sc00064.1.g00260.1.am.mkhc, Zpz_sc00426.1.g00080.1.am.mkhc, Zpz_sc02324.1.g00070.1.am.mk, Zpz_sc05008.1.g00020.1.sm.mk, Zpz_sc01111.1.g00030.1.am.mk, Zpz_sc01442.1.g00070.1.sm.mkhc, Zpz_sc02373.1.g00030.1.sm.mkhc, Zpz_sc00004.1.g01670.1.sm.mkhc, Zpz_sc04639.1.g00050.1.sm.mkhc, Zpz_sc01827.1.g00100.1.am.mk, Zpz_sc01861.1.g00130.1.am.mk, Zpz_sc01184.1.g00040.1.sm.mkhc, Zpz_sc00086.1.g00590.1.sm.mkhc, Zpz_sc00328.1.g00150.1.am.mk, Zpz_sc01723.1.g00050.1.sm.mk, Zpz_sc00048.1.g00050.1.am.mk,
Zpz_sc01696.1.g00210.1.sm.mkhc, Zpz_sc00712.1.g00070.1.sm.mkhc, Zpz_sc00026.1.g00060.1.sm.mkhc, Zpz_sc00613.1.g00060.1.am.mk, Zpz_sc03867.1.g00070.1.sm.mkhc, Zpz_sc00154.1.g00020.1.am.mk, Zpz_sc00043.1.g00250.1.am.mk, Zpz_sc00050.1.g00630.1.am.mk, Zpz_sc00644.1.g00310.1.sm.mk, Zpz_sc00047.1.g00350.1.sm.mkhc, Zpz_sc00383.1.g00030.1.sm.mk, Zpz_sc00385.1.g00570.1.sm.mk, Zpz_sc03418.1.g00040.1.sm.mk, Zpz_sc00002.1.g01740.1.am.mk, Zpz_sc00153.1.g00190.1.am.mk, Zpz_sc00103.1.g00380.1.am.mk, Zpz_sc00265.1.g00170.1.am.mk, Zpz_sc00817.1.g00140.1.sm.mkhc, Zpz_sc00733.1.g00020.1.am.mk, Zpz_sc00957.1.g00060.1.sm.mk, Zpz_sc01223.1.g00080.1.sm.mkhc, Zpz_sc01630.1.g00090.1.sm.mkhc, Zpz_sc01470.1.g00100.1.am.mk, Zpz_sc00310.1.g00120.1.sm.mk, Zpz_sc03317.1.g00010.1.sm.mk,
Zpz_sc00375.1.g00330.1.sm.mkhc, Zpz_sc02206.1.g00070.1.sm.mkhc, Zpz_sc01533.1.g00080.1.am.mk, Zpz_sc00725.1.g00050.1.am.mk, Zpz_sc01587.1.g00120.1.sm.mkhc, Zpz_sc05302.1.g00010.1.sm.mk, Zpz_sc00429.1.g00290.1.am.mk, Zpz_sc00104.1.g00190.1.sm.mkhc, Zpz_sc00168.1.g00070.1.am.mk, Zpz_sc00049.1.g00250.1.am.mk, Zpz_sc02873.1.g00050.1.sm.mkhc, Zpz_sc05808.1.g00010.1.am.mk, Zpz_sc00992.1.g00180.1.sm.mk, Zpz_sc00434.1.g00010.1.am.mk, Zpz_sc01602.1.g00220.1.am.mk, Zpz_sc03610.1.g00040.1.sm.mk, Zpz_sc04265.1.g00020.1.am.mk, Zpz_sc00004.1.g00070.1.am.mk, Zpz_sc00817.1.g00220.1.am.mkhc, Zpz_sc01858.1.g00010.1.am.mk, Zpz_sc04658.1.g00020.1.am.mk, Zpz_sc00030.1.g00090.1.sm.mk, Zpz_sc01074.1.g00240.1.am.mk, Zpz_sc02528.1.g00050.1.am.mkhc, Zpz_sc03049.1.g00020.1.sm.mkhc,
Zpz_sc00126.1.g00120.1.sm.mk, Zpz_sc02620.1.g00030.1.sm.mkhc, Zpz_sc00334.1.g00130.1.sm.mk, Zpz_sc00001.1.g02610.1.am.mk, Zpz_sc00172.1.g00260.1.sm.mkhc, Zpz_sc01533.1.g00070.1.am.mk, Zpz_sc01415.1.g00030.1.am.mk, Zpz_sc01067.1.g00220.1.sm.mkhc, Zpz_sc00060.1.g00630.1.sm.mkhc, Zpz_sc02581.1.g00080.1.am.mk, Zpz_sc00141.1.g00110.1.sm.mk, Zpz_sc00007.1.g00560.1.sm.mkhc, Zpz_sc01093.1.g00080.1.sm.mk, Zpz_sc03093.1.g00060.1.am.mk, Zpz_sc00029.1.g00380.1.am.mkhc, Zpz_sc01682.1.g00010.1.sm.mkhc, Zpz_sc02795.1.g00050.1.am.mk, Zpz_sc00733.1.g00280.1.am.mk, Zpz_sc03914.1.g00010.1.am.mk, Zpz_sc01738.1.g00040.1.sm.mkhc, Zpz_sc00337.1.g00340.1.sm.mk, Zpz_sc00131.1.g00130.1.am.mk, Zpz_sc01081.1.g00140.1.am.mkhc, Zpz_sc00289.1.g00180.1.sm.mkhc, Zpz_sc00155.1.g00140.1.sm.mk,
Zpz_sc02115.1.g00050.1.sm.mkhc, Zpz_sc00147.1.g00180.1.am.mk, Zpz_sc01175.1.g00070.1.sm.mkhc, Zpz_sc00033.1.g00120.1.am.mk, Zpz_sc00948.1.g00180.1.sm.mk, Zpz_sc00217.1.g00140.1.sm.mk, Zpz_sc02592.1.g00090.1.am.mkhc, Zpz_sc00351.1.g00020.1.sm.mk, Zpz_sc02597.1.g00060.1.am.mk, Zpz_sc00358.1.g00420.1.es.mkhc, Zpz_sc00036.1.g00110.1.am.mk, Zpz_sc01310.1.g00160.1.sm.mkhc, Zpz_sc01463.1.g00060.1.sm.mk, Zpz_sc02213.1.g00100.1.am.mk, Zpz_sc00433.1.g00030.1.sm.mkhc, Zpz_sc00543.1.g00140.1.am.mk, Zpz_sc01662.1.g00160.1.sm.mk, Zpz_sc03304.1.g00010.1.sm.mk, Zpz_sc00029.1.g00940.1.sm.mk, Zpz_sc02349.1.g00150.1.am.mk, Zpz_sc00484.1.g00110.1.sm.mk, Zpz_sc04262.1.g00010.1.sm.mk, Zpz_sc04651.1.g00020.1.sm.mkhc, Zpz_sc02514.1.g00100.1.am.mk, Zpz_sc01885.1.g00050.1.sm.mkhc,
Zpz_sc03385.1.g00060.1.am.mk, Zpz_sc00119.1.g00070.1.sm.mkhc, Zpz_sc00592.1.g00180.1.sm.mk, Zpz_sc00282.1.g00170.1.sm.mk, Zpz_sc00097.1.g00630.1.am.mk, Zpz_sc01681.1.g00130.1.sm.mkhc, Zpz_sc00607.1.g00120.1.sm.mkhc, Zpz_sc00889.1.g00150.1.sm.mkhc, Zpz_sc01220.1.g00200.1.sm.mk, Zpz_sc01384.1.g00020.1.am.mkhc, Zpz_sc00049.1.g00370.1.am.mk, Zpz_sc00021.1.g00610.1.am.mk, Zpz_sc01535.1.g00090.1.am.mk, Zpz_sc00019.1.g00500.1.sm.mkhc, Zpz_sc00148.1.g00040.1.am.mk, Zpz_sc00637.1.g00140.1.am.mkhc, Zpz_sc00535.1.g00160.1.sm.mk, Zpz_sc00894.1.g00130.1.am.mk, Zpz_sc00139.1.g00190.1.sm.mk, Zpz_sc01858.1.g00090.1.am.mk, Zpz_sc02333.1.g00080.1.es.mkhc, Zpz_sc01546.1.g00100.1.am.mkhc, Zpz_sc01528.1.g00170.1.am.mkhc, Zpz_sc00136.1.g00120.1.es.mkhc, Zpz_sc00633.1.g00380.1.sm.mkhc,
Zpz_sc04585.1.g00010.1.am.mk, Zpz_sc01212.1.g00010.1.sm.mkhc, Zpz_sc01664.1.g00020.1.am.mk, Zpz_sc01068.1.g00010.1.am.mkhc, Zpz_sc02593.1.g00100.1.sm.mk, Zpz_sc00036.1.g00270.1.sm.mkhc, Zpz_sc00031.1.g00930.1.am.mk, Zpz_sc02795.1.g00010.1.am.mk, Zpz_sc01067.1.g00030.1.sm.mkhc, Zpz_sc00283.1.g00050.1.am.mk, Zpz_sc03258.1.g00030.1.sm.mkhc, Zpz_sc01101.1.g00020.1.am.mk, Zpz_sc00295.1.g00050.1.sm.mk, Zpz_sc00517.1.g00180.1.am.mk, Zpz_sc00767.1.g00140.1.sm.mk, Zpz_sc00482.1.g00040.1.sm.mkhc, Zpz_sc00789.1.g00070.1.sm.mk, Zpz_sc02241.1.g00050.1.sm.mkhc, Zpz_sc00087.1.g00380.1.am.mk, Zpz_sc02159.1.g00120.1.am.mk, Zpz_sc02997.1.g00050.1.sm.mkhc, Zpz_sc00395.1.g00410.1.es.mkhc, Zpz_sc03591.1.g00040.1.am.mk, Zpz_sc00524.1.g00040.1.sm.mkhc, Zpz_sc01241.1.g00170.1.am.mk,
Zpz_sc00020.1.g01160.1.am.mk, Zpz_sc00364.1.g00020.1.am.mk, Zpz_sc00734.1.g00020.1.sm.mkhc, Zpz_sc01988.1.g00140.1.am.mk, Zpz_sc02591.1.g00100.1.sm.mkhc, Zpz_sc00730.1.g00040.1.sm.mkhc, Zpz_sc00197.1.g00300.1.sm.mkhc, Zpz_sc00452.1.g00130.1.sm.mkhc, Zpz_sc00628.1.g00120.1.sm.mk, Zpz_sc01846.1.g00160.1.am.mk, Zpz_sc00134.1.g00520.1.sm.mkhc, Zpz_sc00016.1.g00130.1.sm.mkhc, Zpz_sc00564.1.g00170.1.es.mkhc, Zpz_sc00546.1.g00070.1.am.mk, Zpz_sc01970.1.g00030.1.am.mkhc, Zpz_sc00037.1.g00200.1.am.mk, Zpz_sc03721.1.g00050.1.am.mk, Zpz_sc02227.1.g00020.1.sm.mkhc, Zpz_sc00716.1.g00040.1.sm.mk, Zpz_sc00468.1.g00230.1.am.mk, Zpz_sc00195.1.g00130.1.sm.mkhc, Zpz_sc03298.1.g00040.1.sm.mk, Zpz_sc02457.1.g00020.1.am.mk, Zpz_sc00724.1.g00030.1.am.mk, Zpz_sc02557.1.g00060.1.am.mk,
Zpz_sc01042.1.g00070.1.sm.mk, Zpz_sc03136.1.g00120.1.sm.mk, Zpz_sc01522.1.g00140.1.am.mk, Zpz_sc00015.1.g00590.1.sm.mkhc, Zpz_sc02717.1.g00020.1.sm.mkhc, Zpz_sc04638.1.g00010.1.sm.mkhc, Zpz_sc00170.1.g00040.1.am.mk, Zpz_sc00559.1.g00150.1.am.mk, Zpz_sc01011.1.g00060.1.am.mk, Zpz_sc00410.1.g00300.1.am.mk, Zpz_sc02386.1.g00010.1.sm.mkhc, Zpz_sc02144.1.g00120.1.sm.mk, Zpz_sc01281.1.g00160.1.am.mk, Zpz_sc00034.1.g00680.1.sm.mk, Zpz_sc00168.1.g00220.1.am.mk, Zpz_sc06206.1.g00030.1.sm.mk, Zpz_sc00097.1.g00070.1.am.mk, Zpz_sc01067.1.g00270.1.am.mk, Zpz_sc00608.1.g00190.1.am.mk, Zpz_sc00539.1.g00060.1.am.mk, Zpz_sc01184.1.g00070.1.sm.mk, Zpz_sc01773.1.g00100.1.sm.mk, Zpz_sc01060.1.g00030.1.sm.mkhc, Zpz_sc02517.1.g00060.1.sm.mk, Zpz_sc01498.1.g00130.1.sm.mk,
Zpz_sc00410.1.g00140.1.sm.mkhc, Zpz_sc00517.1.g00240.1.am.mkhc, Zpz_sc00377.1.g00050.1.sm.mkhc, Zpz_sc03399.1.g00090.1.am.mk, Zpz_sc01634.1.g00010.1.sm.mk, Zpz_sc02646.1.g00030.1.am.mk, Zpz_sc00666.1.g00010.1.sm.mkhc, Zpz_sc00891.1.g00050.1.sm.mkhc, Zpz_sc00022.1.g00740.1.sm.mkhc, Zpz_sc03130.1.g00010.1.am.mk, Zpz_sc00064.1.g00050.1.sm.mk, Zpz_sc00310.1.g00290.1.sm.mkhc, Zpz_sc03295.1.g00010.1.sm.mk, Zpz_sc03055.1.g00040.1.am.mk, Zpz_sc00645.1.g00150.1.am.mk, Zpz_sc07542.1.g00010.1.sm.mkhc, Zpz_sc03021.1.g00080.1.am.mk, Zpz_sc05214.1.g00040.1.am.mk, Zpz_sc00315.1.g00380.1.sm.mkhc, Zpz_sc00846.1.g00060.1.am.mk, Zpz_sc00037.1.g00230.1.sm.mkhc, Zpz_sc00635.1.g00280.1.sm.mk, Zpz_sc00097.1.g00370.1.sm.mk, Zpz_sc00257.1.g00180.1.sm.mkhc, Zpz_sc06576.1.g00010.1.am.mk,
Zpz_sc00699.1.g00210.1.am.mkhc, Zpz_sc00181.1.g00350.1.sm.mk, Zpz_sc02756.1.g00050.1.sm.mk, Zpz_sc00966.1.g00310.1.am.mk, Zpz_sc00529.1.g00110.1.sm.mkhc, Zpz_sc00554.1.g00170.1.sm.mkhc, Zpz_sc01126.1.g00320.1.sm.mk, Zpz_sc05873.1.g00010.1.am.mk, Zpz_sc02319.1.g00070.1.am.mk, Zpz_sc01080.1.g00240.1.am.mkhc, Zpz_sc02672.1.g00040.1.am.mk, Zpz_sc01198.1.g00060.1.sm.mkhc, Zpz_sc00633.1.g00040.1.sm.mk, Zpz_sc05273.1.g00020.1.am.mk, Zpz_sc01859.1.g00080.1.sm.mk, Zpz_sc03952.1.g00010.1.am.mk, Zpz_sc00242.1.g00140.1.am.mk, Zpz_sc00096.1.g00390.1.am.mk, Zpz_sc03098.1.g00050.1.am.mkhc, Zpz_sc00155.1.g00280.1.sm.mkhc, Zpz_sc00505.1.g00070.1.am.mk, Zpz_sc00071.1.g00040.1.sm.mkhc, Zpz_sc00174.1.g00480.1.sm.mkhc, Zpz_sc00527.1.g00100.1.am.mkhc, Zpz_sc00046.1.g00710.1.am.mk,
Zpz_sc00307.1.g00200.1.am.mk, Zpz_sc00015.1.g00300.1.sm.mkhc, Zpz_sc03203.1.g00100.1.am.mk, Zpz_sc00878.1.g00190.1.sm.mkhc, Zpz_sc02445.1.g00040.1.sm.mk, Zpz_sc00730.1.g00130.1.sm.mk, Zpz_sc04267.1.g00060.1.am.mk, Zpz_sc02582.1.g00010.1.am.mk, Zpz_sc00414.1.g00040.1.am.mk, Zpz_sc01012.1.g00150.1.am.mk, Zpz_sc05061.1.g00010.1.am.mk, Zpz_sc02232.1.g00080.1.am.mk, Zpz_sc04046.1.g00020.1.sm.mk, Zpz_sc06272.1.g00010.1.am.mk, Zpz_sc01218.1.g00150.1.sm.mkhc, Zpz_sc01229.1.g00050.1.sm.mk, Zpz_sc00812.1.g00180.1.am.mk, Zpz_sc00029.1.g00640.1.am.mkhc, Zpz_sc01055.1.g00180.1.am.mkhc, Zpz_sc00239.1.g00020.1.sm.mk, Zpz_sc01963.1.g00180.1.sm.mkhc, Zpz_sc03495.1.g00040.1.sm.mkhc, Zpz_sc03072.1.g00080.1.am.mk, Zpz_sc02664.1.g00020.1.sm.mk, Zpz_sc01410.1.g00070.1.sm.mk,
Zpz_sc00300.1.g00260.1.am.mk, Zpz_sc00013.1.g00100.1.sm.mkhc, Zpz_sc04688.1.g00020.1.am.mk, Zpz_sc00657.1.g00330.1.sm.mkhc, Zpz_sc00160.1.g00350.1.am.mkhc, Zpz_sc00289.1.g00040.1.sm.mkhc, Zpz_sc02784.1.g00020.1.am.mkhc, Zpz_sc00935.1.g00200.1.sm.mk, Zpz_sc01047.1.g00130.1.sm.mkhc, Zpz_sc00703.1.g00090.1.am.mk, Zpz_sc01032.1.g00190.1.am.mk, Zpz_sc02998.1.g00030.1.am.mk, Zpz_sc00011.1.g00900.1.am.mk, Zpz_sc03484.1.g00030.1.sm.mk, Zpz_sc01152.1.g00020.1.am.mk, Zpz_sc01713.1.g00100.1.am.mk, Zpz_sc02033.1.g00060.1.am.mk, Zpz_sc01181.1.g00030.1.am.mk, Zpz_sc00453.1.g00170.1.am.mk, Zpz_sc00289.1.g00230.1.sm.mkhc, Zpz_sc00113.1.g00080.1.sm.mkhc, Zpz_sc01789.1.g00100.1.sm.mkhc, Zpz_sc04482.1.g00030.1.sm.mk, Zpz_sc03424.1.g00040.1.sm.mkhc, Zpz_sc04337.1.g00020.1.sm.mkhc,
Zpz_sc02678.1.g00090.1.sm.mk, Zpz_sc02220.1.g00020.1.sm.mk, Zpz_sc00259.1.g00540.1.sm.mk, Zpz_sc00781.1.g00060.1.am.mk, Zpz_sc00242.1.g00450.1.sm.mkhc, Zpz_sc00117.1.g00060.1.am.mk, Zpz_sc02430.1.g00050.1.sm.mk, Zpz_sc00666.1.g00200.1.am.mk, Zpz_sc04521.1.g00040.1.sm.mk, Zpz_sc00627.1.g00110.1.sm.mkhc, Zpz_sc01272.1.g00100.1.sm.mkhc, Zpz_sc00886.1.g00120.1.sm.mkhc, Zpz_sc00581.1.g00090.1.am.mk, Zpz_sc00028.1.g00040.1.am.mk, Zpz_sc00209.1.g00360.1.am.mk, Zpz_sc00995.1.g00160.1.am.mk, Zpz_sc01560.1.g00020.1.sm.mkhc, Zpz_sc02127.1.g00050.1.am.mk, Zpz_sc00216.1.g00090.1.am.mk, Zpz_sc01028.1.g00170.1.am.mkhc, Zpz_sc09337.1.g00010.1.am.mk, Zpz_sc00105.1.g00300.1.sm.mkhc, Zpz_sc01032.1.g00070.1.sm.mk, Zpz_sc02209.1.g00070.1.sm.mkhc, Zpz_sc00012.1.g00540.1.am.mkhc,
Zpz_sc04650.1.g00020.1.am.mk, Zpz_sc00240.1.g00200.1.sm.mk, Zpz_sc00217.1.g00070.1.sm.mk, Zpz_sc00598.1.g00160.1.am.mk, Zpz_sc00501.1.g00180.1.am.mk, Zpz_sc00416.1.g00200.1.sm.mk, Zpz_sc01414.1.g00030.1.sm.mkhc, Zpz_sc04300.1.g00030.1.am.mk, Zpz_sc00558.1.g00110.1.sm.mkhc, Zpz_sc02125.1.g00020.1.am.mk, Zpz_sc00377.1.g00230.1.es.mkhc, Zpz_sc02044.1.g00010.1.am.mk, Zpz_sc00158.1.g00360.1.am.mk, Zpz_sc00225.1.g00170.1.sm.mk, Zpz_sc01322.1.g00200.1.sm.mkhc, Zpz_sc00831.1.g00020.1.am.mk, Zpz_sc01964.1.g00030.1.am.mk, Zpz_sc01183.1.g00090.1.sm.mk, Zpz_sc05769.1.g00020.1.am.mk, Zpz_sc01399.1.g00040.1.sm.mkhc, Zpz_sc01905.1.g00020.1.sm.mkhc, Zpz_sc00894.1.g00160.1.sm.mk, Zpz_sc02874.1.g00080.1.am.mk, Zpz_sc03000.1.g00040.1.am.mk, Zpz_sc00056.1.g00130.1.am.mk,
Zpz_sc00309.1.g00380.1.sm.mkhc, Zpz_sc01694.1.g00080.1.sm.mk, Zpz_sc01559.1.g00150.1.sm.mkhc, Zpz_sc04215.1.g00040.1.am.mk, Zpz_sc00861.1.g00240.1.sm.mk, Zpz_sc03480.1.g00020.1.sm.mk, Zpz_sc01443.1.g00030.1.sm.mk, Zpz_sc00146.1.g00280.1.am.mk, Zpz_sc00095.1.g00560.1.sm.mk, Zpz_sc00232.1.g00270.1.am.mk, Zpz_sc02144.1.g00190.1.am.mk, Zpz_sc00406.1.g00120.1.am.mk, Zpz_sc00311.1.g00170.1.sm.mkhc, Zpz_sc00268.1.g00200.1.sm.mk, Zpz_sc02442.1.g00150.1.am.mk, Zpz_sc00065.1.g00360.1.sm.mk, Zpz_sc00476.1.g00230.1.sm.mkhc, Zpz_sc02404.1.g00050.1.am.mk, Zpz_sc00839.1.g00090.1.sm.mk, Zpz_sc00526.1.g00310.1.am.mk, Zpz_sc01847.1.g00120.1.sm.mk, Zpz_sc00923.1.g00120.1.sm.mkhc, Zpz_sc01713.1.g00020.1.am.mkhc, Zpz_sc00470.1.g00330.1.am.mkhc, Zpz_sc02881.1.g00010.1.am.mk,
Zpz_sc02361.1.g00040.1.sm.mkhc, Zpz_sc03278.1.g00080.1.sm.mkhc, Zpz_sc00923.1.g00100.1.am.mkhc, Zpz_sc00985.1.g00110.1.sm.mkhc, Zpz_sc01205.1.g00250.1.am.mk, Zpz_sc02606.1.g00040.1.am.mk, Zpz_sc00309.1.g00500.1.sm.mk, Zpz_sc00484.1.g00090.1.am.mk, Zpz_sc03935.1.g00070.1.am.mk, Zpz_sc01770.1.g00110.1.sm.mkhc, Zpz_sc00847.1.g00090.1.am.mk, Zpz_sc01980.1.g00040.1.am.mk, Zpz_sc00046.1.g00470.1.am.mk, Zpz_sc01111.1.g00100.1.am.mk, Zpz_sc00234.1.g00570.1.sm.mkhc, Zpz_sc00338.1.g00080.1.am.mk, Zpz_sc00286.1.g00430.1.sm.mk, Zpz_sc00992.1.g00060.1.sm.mkhc, Zpz_sc03810.1.g00010.1.sm.mk, Zpz_sc05147.1.g00030.1.am.mkhc, Zpz_sc01431.1.g00170.1.am.mk, Zpz_sc00240.1.g00030.1.am.mk, Zpz_sc01143.1.g00150.1.sm.mkhc, Zpz_sc03719.1.g00010.1.sm.mk, Zpz_sc02558.1.g00050.1.sm.mkhc,
Zpz_sc00369.1.g00140.1.sm.mk, Zpz_sc00919.1.g00080.1.am.mk, Zpz_sc01381.1.g00170.1.sm.mk, Zpz_sc00587.1.g00180.1.am.mk, Zpz_sc01106.1.g00120.1.sm.mk, Zpz_sc01255.1.g00110.1.sm.mkhc, Zpz_sc01609.1.g00030.1.sm.mk, Zpz_sc00072.1.g00250.1.sm.mkhc, Zpz_sc00528.1.g00160.1.am.mk, Zpz_sc00177.1.g00190.1.am.mk, Zpz_sc00314.1.g00070.1.sm.mkhc, Zpz_sc01733.1.g00040.1.sm.mk, Zpz_sc03413.1.g00020.1.sm.mk, Zpz_sc00109.1.g00230.1.sm.mkhc, Zpz_sc00746.1.g00070.1.sm.mkhc, Zpz_sc00053.1.g00610.1.sm.mkhc, Zpz_sc01700.1.g00020.1.sm.mk, Zpz_sc00765.1.g00240.1.sm.mk, Zpz_sc02021.1.g00100.1.es.mkhc, Zpz_sc08012.1.g00010.1.am.mk, Zpz_sc01330.1.g00070.1.am.mk, Zpz_sc00301.1.g00090.1.sm.mkhc, Zpz_sc00109.1.g00570.1.sm.mkhc, Zpz_sc01333.1.g00040.1.am.mk, Zpz_sc03413.1.g00040.1.am.mk,
Zpz_sc00263.1.g00320.1.am.mkhc, Zpz_sc01860.1.g00090.1.es.mkhc, Zpz_sc02313.1.g00040.1.am.mk, Zpz_sc01455.1.g00160.1.sm.mk, Zpz_sc04492.1.g00020.1.am.mk, Zpz_sc00357.1.g00310.1.am.mk, Zpz_sc03725.1.g00020.1.sm.mkhc, Zpz_sc00086.1.g00750.1.am.mk, Zpz_sc04635.1.g00050.1.sm.mk, Zpz_sc02841.1.g00010.1.am.mk, Zpz_sc00713.1.g00060.1.am.mkhc, Zpz_sc00510.1.g00090.1.am.mkhc, Zpz_sc02263.1.g00010.1.am.mk, Zpz_sc00105.1.g00090.1.sm.mkhc, Zpz_sc03702.1.g00020.1.sm.mkhc, Zpz_sc01742.1.g00050.1.sm.mk, Zpz_sc00659.1.g00160.1.am.mk, Zpz_sc01264.1.g00040.1.sm.mkhc, Zpz_sc01397.1.g00180.1.sm.mkhc, Zpz_sc00104.1.g00290.1.sm.mkhc, Zpz_sc01121.1.g00160.1.am.mk, Zpz_sc01496.1.g00020.1.am.mk, Zpz_sc00865.1.g00180.1.am.mk, Zpz_sc01314.1.g00200.1.sm.mk, Zpz_sc00241.1.g00370.1.am.mk,
Zpz_sc07957.1.g00010.1.am.mk, Zpz_sc02563.1.g00040.1.sm.mkhc, Zpz_sc00132.1.g00070.1.am.mk, Zpz_sc00123.1.g00330.1.am.mkhc, Zpz_sc01175.1.g00120.1.sm.mk, Zpz_sc00263.1.g00040.1.sm.mkhc, Zpz_sc00416.1.g00110.1.sm.mk, Zpz_sc10599.1.g00010.1.am.mk, Zpz_sc00032.1.g00170.1.sm.mkhc, Zpz_sc00071.1.g00020.1.sm.mk, Zpz_sc00403.1.g00110.1.sm.mkhc, Zpz_sc02594.1.g00040.1.sm.mkhc, Zpz_sc01528.1.g00150.1.sm.mkhc, Zpz_sc03057.1.g00040.1.am.mk, Zpz_sc00001.1.g00410.1.am.mkhc, Zpz_sc00088.1.g00590.1.am.mk, Zpz_sc00044.1.g00010.1.sm.mkhc, Zpz_sc00304.1.g00410.1.sm.mkhc, Zpz_sc11760.1.g00010.1.am.mk, Zpz_sc05793.1.g00020.1.am.mkhc, Zpz_sc00258.1.g00110.1.am.mk, Zpz_sc00863.1.g00090.1.sm.mk, Zpz_sc01374.1.g00040.1.sm.mkhc, Zpz_sc02480.1.g00030.1.am.mk, Zpz_sc00856.1.g00080.1.sm.mk,
Zpz_sc00257.1.g00550.1.am.mk, Zpz_sc01509.1.g00070.1.sm.mkhc, Zpz_sc01134.1.g00190.1.sm.mk, Zpz_sc00687.1.g00310.1.sm.mk, Zpz_sc00480.1.g00250.1.sm.mk, Zpz_sc04704.1.g00010.1.am.mk, Zpz_sc01033.1.g00030.1.sm.mk, Zpz_sc00282.1.g00190.1.sm.mk, Zpz_sc00014.1.g00660.1.am.mk, Zpz_sc04378.1.g00030.1.sm.mkhc, Zpz_sc00626.1.g00100.1.sm.mk, Zpz_sc01131.1.g00120.1.am.mk, Zpz_sc00878.1.g00020.1.sm.mk, Zpz_sc00403.1.g00410.1.am.mkhc, Zpz_sc03854.1.g00040.1.am.mk, Zpz_sc01759.1.g00010.1.sm.mkhc, Zpz_sc00440.1.g00030.1.sm.mkhc, Zpz_sc00385.1.g00240.1.sm.mkhc, Zpz_sc01055.1.g00090.1.sm.mkhc, Zpz_sc00310.1.g00090.1.am.mkhc, Zpz_sc00055.1.g00520.1.sm.mkhc, Zpz_sc01427.1.g00010.1.am.mk, Zpz_sc03174.1.g00080.1.sm.mk, Zpz_sc00032.1.g00470.1.am.mk, Zpz_sc01400.1.g00050.1.sm.mk
